Target: Taf4b
Organism: Mus musculus (translated from human by orthology)
Identifier: A0A3B2W725

Regulation collected from pathway and interaction resources:
- Signalling regulators without a cited paper, each activates Taf4b: Max, Myc [Wang]
- Usf1 (Upstream stimulatory factor 1) induces transcription of Taf4b [ExTRI, NTNU.Curated; PMID 19020761]
- Binding partners, no direction known: Taf12 [HINT, Wang; PMID 15601843, 33961781]